A KEGG organism pathway
Organism: Aquincola tertiaricarbonis (Prokaryotes > Bacteria > Betaproteobacteria > Aquincola)
Derived from the reference map by orthology, which does not show that the pathway is active here.

Reactions
  Chloranil => Tetrachlorohydroquinone. Tetrachlorohydroquinone + NAD+ <=> Chloranil + NADH + H+ (R11585, EC 1.1.1.404). Catalysed by tetrachlorobenzoquinone reductase: MW290_29035.
  Benzene-1,2,4-triol => 2-Maleylacetate. Benzene-1,2,4-triol + Oxygen <=> 2-Maleylacetate (R03891, EC 1.13.11.37). Catalysed by hydroxyquinol 1,2-dioxygenase: MW290_00350.
  Chloroacetic acid => Glycolate. Chloroacetic acid + H2O <=> Glycolate + Hydrochloric acid (R05287, EC 3.8.1.2, 3.8.1.3). Catalysed by 2-haloacid dehalogenase: MW290_21410; haloacetate dehalogenase: MW290_19735.
  3-Chloro-cis,cis-muconate => Protoanemonin. 3-Chloro-cis,cis-muconate <=> Protoanemonin + Hydrochloric acid + CO2 (R05390, EC 5.5.1.1). Catalysed by muconate cycloisomerase: MW290_05510.

This pathway is Chlorocyclohexane and chlorobenzene degradation - Aquincola tertiaricarbonis.
KEGG pathway ater00361
Class: Metabolism > Xenobiotics biodegradation and metabolism
